Organism: Flavobacterium rivuli WB 3.3-2 = DSM 21788. Proteins placed by automatic annotation (unreviewed entries).

Other members. Genes: Q765_01155 (A0A0A2MJP3)

Pathway: L-methionine biosynthesis via salvage pathway (amino-acid biosynthesis) in Flavobacterium rivuli WB 3.3-2 = DSM 21788.
